Organism: Oryza sativa ssp. indica
Source: MapMan bin assignment (PLAZA 5.0)

Class I interference-sensitive pathway (8):
OsR498G0102491300.01 OsR498G0203284600.01 OsR498G0204325700.01 OsR498G0204405600.01 OsR498G0408677700.01 OsR498G0408766900.01 OsR498G0511109100.01 OsR498G0714321300.01

Class II interference-insensitive pathway (7):
OsR498G0713539800.01, OsR498G0611698000.01, OsR498G0202836100.01, OsR498G0409380900.01, OsR498G0102690900.01, OsR498G0917816500.01, OsR498G0815025800.01

RTR Holliday junction dissolution complex (5):
OsR498G0408603200.01 OsR498G0305280800.01 OsR498G0916832100.01 OsR498G0408438600.01 OsR498G0306813500.01

FANCM-MHF DNA remodeling complex (2):
OsR498G0408774200.01, OsR498G0408463500.01

FIGL1-FLIP regulator complex (2):
OsR498G1221499700.01 OsR498G0305219200.01

MapMan bin: Cell cycle organisation > mitosis and meiosis > meiotic recombination > meiotic crossover
Identifier: 13.3.5.5
Parent bin: Cell cycle organisation > mitosis and meiosis > meiotic recombination
Child terms with annotated genes: Cell cycle organisation > mitosis and meiosis > meiotic recombination > meiotic crossover > class I interference-sensitive crossover pathway (8); Cell cycle organisation > mitosis and meiosis > meiotic recombination > meiotic crossover > class II interference-insensitive crossover pathway (7); Cell cycle organisation > mitosis and meiosis > meiotic recombination > meiotic crossover > RTR Holliday junction dissolution complex (5); Cell cycle organisation > mitosis and meiosis > meiotic recombination > meiotic crossover > FANCM-MHF DNA remodeling complex (2); Cell cycle organisation > mitosis and meiosis > meiotic recombination > meiotic crossover > FIGL1-FLIP meiotic crossover regulator complex (2)
